Organism: Oryzias javanicus. Proteins placed by automatic annotation (unreviewed entries).

Other members. Genes: OJAV_G00214070 (A0A3S2MDU2), OJAV_G00023690 (A0A3S2MUA1), OJAV_G00054230 (A0A3S2N1J8), OJAV_G00026270 (A0A3S2PG20), OJAV_G00051910 (A0A3S2PW92), OJAV_G00093160 (A0A3S2UDL6), OJAV_G00062210 (A0A3S2UG99), OJAV_G00210810 (A0A437C2G7), OJAV_G00144420 (A0A437CN03), OJAV_G00082310 (A0A437D4W1)

Pathway: oxidative phosphorylation (energy metabolism) in Oryzias javanicus.
